Organism: Chara braunii

Inferred computationally, by protein orthology, from the curated rice pathway; names of forms and residue numbers follow that pathway's proteins.

Steps, following the curated links (steps without a link are placed after those that make their inputs):

(1) Synthesis of 6-10 nucelotide RNA primer at origin
Inputs: DNA polymerase alpha:primase:POLE:origin complex + NTP
Outputs: POLE + RNA primer:origin duplex:DNA polymerase alpha:primase complex
Compartment: nucleoplasm
Enzyme or catalyst: DNA polymerase alpha:primase:POLE:origin complex, DNA-directed RNA polymerase activity (EC 2.7.7.6)
Where:
  DNA polymerase alpha:primase:POLE:origin complex = complex of Ghost homologue of POLA1, Ghost homologue of POLA2, CBR_g45479, Ghost homologue of POLA4, CBR_g8395, Ghost homologue of POLE1, 2 Ghost homologue of POLE2, origin of replication
  NTP = any of ATP, CTP, GTP, UTP
  POLE = complex of CBR_g8395, Ghost homologue of POLE2
  RNA primer:origin duplex:DNA polymerase alpha:primase complex = complex of RNA primer, origin of replication, DNA polymerase alpha:primase
  DNA polymerase alpha:primase = complex of Ghost homologue of POLA1, Ghost homologue of POLA2, CBR_g45479, Ghost homologue of POLA4
Follows, from another pathway: Binding of DNA polymerase alpha:primase at origin
Next: step 2

(2) Synthesis of 20 nucelotide primer at origin
Inputs: RNA primer:origin duplex:DNA polymerase alpha:primase complex + dATP + dCTP + dGTP + dTTP
Outputs: RNA primer:origin duplex:DNA primer
Compartment: nucleoplasm
Enzyme or catalyst: DNA polymerase alpha:primase, DNA-directed DNA polymerase activity (EC 2.7.7.7)
Where:
  RNA primer:origin duplex:DNA primer = complex of DNA primer, RNA primer:origin duplex:DNA polymerase alpha:primase complex
Leads on, in another pathway, to: Binding of RFC

(3) MCM2-7 mediated fork unwinding
Inputs: Replication Fork
Outputs: Unwound Replication Fork
Compartment: nucleoplasm
Enzyme or catalyst: MCM2-7, helicase activity
Where:
  MCM2-7 = complex of Ghost homologue of MCM2, CBR_g40405, CBR_g10818, CBR_g37700, CBR_g12702, CBR_g49870
Leads on, in another pathway, to: Leading strand synthesis; Lagging strand synthesis

(4) Recruitment of multiple proteins at replication fork
Inputs: Homologues of CDC45 + GINS complex + MCM2-7 + Replication Fork
Outputs: Unwinding complex at replication fork
Compartment: nucleoplasm
Where:
  Homologues of CDC45 = any of CBR_g40148, CBR_g23403
  GINS complex = complex of Ghost homologue of PSF1, CBR_g83733, Ghost homologue of PSF3, CBR_g34308
  Unwinding complex at replication fork = complex of Replication Fork, Homologues of CDC45, GINS complex, MCM2-7

Participating genes (11): CBR_g10818, CBR_g12702, CBR_g23403, CBR_g34308, CBR_g37700, CBR_g40148, CBR_g40405, CBR_g45479, CBR_g49870, CBR_g83733, CBR_g8395

Pathway: DNA replication Initiation
Plant Reactome R-CBA-9675824; GO: DNA replication initiation (GO:0006270)

Parent pathway: Synthesis of DNA